A KEGG organism pathway
Organism: Providencia lanzhouensis (Prokaryotes > Bacteria > Enterobacteria > Providencia)
Projected from a reference pathway through KEGG orthologs, so not all of it need apply to this organism.

## Reaction sequence 1
1) 5-Phospho-alpha-D-ribose 1-diphosphate <=> 1-(5-Phospho-D-ribosyl)-ATP. 1-(5-Phospho-D-ribosyl)-ATP + Diphosphate <=> ATP + 5-Phospho-alpha-D-ribose 1-diphosphate (R01071, EC 2.4.2.17). Catalysed by ATP phosphoribosyltransferase: hisG (ACIH2S_05865).
2) 1-(5-Phospho-D-ribosyl)-ATP => Phosphoribosyl-AMP. 1-(5-Phospho-D-ribosyl)-ATP + H2O <=> Phosphoribosyl-AMP + Diphosphate (R04035, EC 3.6.1.31). Catalysed by phosphoribosyl-AMP cyclohydrolase / phosphoribosyl-ATP pyrophosphohydrolase: hisIE (ACIH2S_05830).
3) Phosphoribosyl-AMP => 5-(5-Phospho-D-ribosylaminoformimino)-1-(5-phosphoribosyl)-imidazole-4-carboxamide. Phosphoribosyl-AMP + H2O <=> 5-(5-Phospho-D-ribosylaminoformimino)-1-(5-phosphoribosyl)-imidazole-4-carboxamide (R04037, EC 3.5.4.19). Catalysed by phosphoribosyl-AMP cyclohydrolase / phosphoribosyl-ATP pyrophosphohydrolase: hisIE.
4) 5-(5-Phospho-D-ribosylaminoformimino)-1-(5-phosphoribosyl)-imidazole-4-carboxamide <=> N-(5'-Phospho-D-1'-ribulosylformimino)-5-amino-1-(5''-phospho-D-ribosyl)-4-imidazolecarboxamide (R04640, EC 5.3.1.16). Catalysed by phosphoribosylformimino-5-aminoimidazole carboxamide ribotide isomerase: hisA (ACIH2S_05840).
5) N-(5'-Phospho-D-1'-ribulosylformimino)-5-amino-1-(5''-phospho-D-ribosyl)-4-imidazolecarboxamide => D-erythro-1-(Imidazol-4-yl)glycerol 3-phosphate. N-(5'-Phospho-D-1'-ribulosylformimino)-5-amino-1-(5''-phospho-D-ribosyl)-4-imidazolecarboxamide + L-Glutamine <=> D-erythro-1-(Imidazol-4-yl)glycerol 3-phosphate + 1-(5'-Phosphoribosyl)-5-amino-4-imidazolecarboxamide + L-Glutamate (R04558, EC 4.3.2.10). Catalysed by imidazole glycerol-phosphate synthase subunit HisF: hisF (ACIH2S_05835); imidazole glycerol-phosphate synthase subunit HisH: hisH (ACIH2S_05845).
6) D-erythro-1-(Imidazol-4-yl)glycerol 3-phosphate => 3-(Imidazol-4-yl)-2-oxopropyl phosphate. D-erythro-1-(Imidazol-4-yl)glycerol 3-phosphate <=> 3-(Imidazol-4-yl)-2-oxopropyl phosphate + H2O (R03457, EC 4.2.1.19). Catalysed by imidazoleglycerol-phosphate dehydratase / histidinol-phosphatase: hisB (ACIH2S_05850).
7) 3-(Imidazol-4-yl)-2-oxopropyl phosphate <=> L-Histidinol phosphate. L-Histidinol phosphate + 2-Oxoglutarate <=> 3-(Imidazol-4-yl)-2-oxopropyl phosphate + L-Glutamate (R03243, EC 2.6.1.9). Catalysed by histidinol-phosphate aminotransferase: hisC (ACIH2S_05855), ACIH2S_10880.
8) L-Histidinol phosphate => L-Histidinol. L-Histidinol phosphate + H2O <=> L-Histidinol + Orthophosphate (R03013, EC 3.1.3.15). Catalysed by imidazoleglycerol-phosphate dehydratase / histidinol-phosphatase: hisB.
9) L-Histidinol => L-Histidinal. L-Histidinol + NAD+ <=> L-Histidinal + NADH + H+ (R03012, EC 1.1.1.23). Catalysed by histidinol dehydrogenase: hisD (ACIH2S_05860).
10) L-Histidinal => L-Histidine. L-Histidinal + H2O + NAD+ <=> L-Histidine + NADH + H+ (R01163, EC 1.1.1.23). Catalysed by histidinol dehydrogenase: hisD.

## Reaction sequence 2 (genes listed for only part of it)
1) L-Histidine => Urocanate. L-Histidine <=> Urocanate + Ammonia (R01168, EC 4.3.1.3). Catalysed by histidine ammonia-lyase: hutH (ACIH2S_12400).
2) Urocanate => 4-Imidazolone-5-propanoate. 4-Imidazolone-5-propanoate <=> Urocanate + H2O (R02914, EC 4.2.1.49). Catalysed by urocanate hydratase: hutU (ACIH2S_12405), hutU (ACIH2S_16480).
3) 4-Imidazolone-5-propanoate => N-Formimino-L-glutamate. 4-Imidazolone-5-propanoate + H2O <=> N-Formimino-L-glutamate (R02288, EC 3.5.2.7). Catalysed by imidazolonepropionase: hutI (ACIH2S_12415).
4) N-Formimino-L-glutamate => N-Formyl-L-glutamate. Reaction R02286. No gene is listed for this step.
5) N-Formyl-L-glutamate => L-Glutamate. Reaction R00525. No gene is listed for this step.
Alternative to steps 4-5: N-Formimino-L-glutamate => L-Glutamate. N-Formimino-L-glutamate + H2O <=> L-Glutamate + Formamide (R02285, EC 3.5.3.8). Catalysed by formiminoglutamase: hutG (ACIH2S_13245).

The pathway described above: Histidine metabolism - Providencia lanzhouensis
KEGG pathway plaz00340
Class: Metabolism > Amino acid metabolism

## Modules complete in this genome
Histidine biosynthesis, PRPP => histidine (M00026)
Histidine degradation, histidine => N-formiminoglutamate => glutamate (M00045)
